One subsystem of EMBL GEMs Alicyclobacillus contaminans DSM 17975, a genome-scale metabolic model of Alicyclobacillus contaminans DSM 17975: 14 reactions and 7 genes.
The model file names no subsystems; reactions are grouped by the subsystem or pathway that their identifiers have in BiGG, VMH, KEGG or MetaCyc, so a group may be only a fragment of its pathway.

reaction | equation | compartment | EC | gene rule | PMID
Murein D,D-endopeptidase (murein5px4p) (periplasm) | H2O + Two disacharide linked murein units, pentapeptide crosslinked tetrapeptide (A2pm->D-ala) (middle of chain) => Two linked disacharide pentapeptide and tetrapeptide murein units (uncrosslinked, middle of chain) | periplasm | - | WP_026975198.1 | -
Murein D,D-endopeptidase (murein4px4px4p) (periplasm) | H2O + Three disacharide linked murein units (tetrapeptide crosslinked tetrapeptide (A2pm->D-ala) & tetrapeptide corsslinked tetrapeptide (A2pm->D-ala)) (middle of chain) => Three disacharide linked murein units (tetrapeptide crosslinked tetrapeptide (A2pm->D-ala), one uncrosslinked tetrapaptide) (middle of chain) | periplasm | - | WP_026975198.1 | -
Murein lytic transglycosylase (murein4px4p4p) (periplasm) | Three disacharide linked murein units (tetrapeptide crosslinked tetrapeptide (A2pm->D-ala), one uncrosslinked tetrapaptide) (middle of chain) => N-Acetyl-D-glucosamine(anhydrous)N-Acetylmuramyl-tetrapeptide + Two disacharide linked murein units, tetrapeptide corsslinked tetrapeptide (A2pm->D-ala) (middle of chain) | periplasm | - | WP_051322134.1 or WP_084171454.1 | -
N-Acetyl-D-glucosamine(anhydrous)N-Acetylmuramyl-tetrapeptide amidase (periplasm) | N-Acetyl-D-glucosamine(anhydrous)N-Acetylmuramyl-tetrapeptide + H2O => L-alanine-D-glutamate-meso-2,6-diaminoheptanedioate-D-alanine + N-Acetyl-D-glucosamine(anhydrous)N-Acetylmuramic acid | periplasm | - | WP_051321773.1 | -
Tetrapeptide L,D-carboxypeptidase (periplasm) | L-alanine-D-glutamate-meso-2,6-diaminoheptanedioate-D-alanine + H2O => L-alanine-D-glutamate-meso-2,6-diaminoheptanedioate + D-Alanine | periplasm | - | - | -
Tripeptide (LalaDgluMdap) transport via ABC system (periplasm) | ATP [cytosol] + H2O [cytosol] + L-alanine-D-glutamate-meso-2,6-diaminoheptanedioate [periplasm] => L-alanine-D-glutamate-meso-2,6-diaminoheptanedioate [cytosol] + ADP [cytosol] + H+ [cytosol] + Phosphate [cytosol] | several | - | - | -
L-alanyl-gamma-D-glutamyl-meso-diaminopimelate hydrolase | L-alanine-D-glutamate-meso-2,6-diaminoheptanedioate + H2O => Meso-2,6-Diaminoheptanedioate + L-alanine-D-glutamate | cytosol | - | - | -
L-alanyl-gamma-glutamate epimerase | L-alanine-D-glutamate <=> L-alanine-L-glutamate | cytosol | 5.1.1.20 | - | -
L-alanyl-gamma-L-glutamate peptidase | L-alanine-L-glutamate + H2O => L-Alanine + L-Glutamate | cytosol | 3.4.13.18 | WP_035486387.1 | -
Murein D,D-endopeptidase (murein4px4p) (periplasm) | H2O + Two disacharide linked murein units, tetrapeptide corsslinked tetrapeptide (A2pm->D-ala) (middle of chain) => Two linked disacharide tetrapeptide murein units (uncrosslinked, middle of chain) | periplasm | - | WP_026975198.1 | -
Murein lytic transglycosylase (murein4p4p) (periplasm) | Two linked disacharide tetrapeptide murein units (uncrosslinked, middle of chain) => 2 N-Acetyl-D-glucosamine(anhydrous)N-Acetylmuramyl-tetrapeptide | periplasm | - | WP_051322134.1 or WP_084171454.1 | -
Murein L,D-endopeptidase (murein5px3p) (periplasm) | H2O + Two disacharide linked murein units, pentapeptide corsslinked tripeptide (A2pm->A2pm) (middle of chain) => Two linked disacharide pentapeptide and tripeptide murein units (uncrosslinked, middle of chain) | periplasm | - | WP_035486028.1 or WP_084171321.1 | -
Murein lytic transglycosylase (murein4p3p) (periplasm) | Two linked disacharide tetrapeptide and tripeptide murein units (uncrosslinked, middle of chain) => N-Acetyl-D-glucosamine(anhydrous)N-Acetylmuramyl-tripeptide + N-Acetyl-D-glucosamine(anhydrous)N-Acetylmuramyl-tetrapeptide | periplasm | - | WP_051322134.1 or WP_084171454.1 | -
N-Acetyl-D-glucosamine(anhydrous)N-Acetylmuramyl-tripeptide amidase (periplasm) | N-Acetyl-D-glucosamine(anhydrous)N-Acetylmuramyl-tripeptide + H2O => L-alanine-D-glutamate-meso-2,6-diaminoheptanedioate + N-Acetyl-D-glucosamine(anhydrous)N-Acetylmuramic acid | periplasm | - | WP_051321773.1 | -

Genes: WP_051321773.1, WP_035486387.1, WP_026975198.1, WP_035486028.1, WP_084171321.1, WP_051322134.1, WP_084171454.1

Subsystem: Murein Recycling